Clusters of the STRING functional association network
Organism: Clostridium tepidum

Phospholipid metabolism, and Glycerophospholipid metabolism: BS637_00805 (Cardiolipin synthase); plsY (Glycerol-3-phosphate acyltransferase); plsX (Phosphate acyltransferase); BS637_04085 (CDP-diacylglycerol--serine O-phosphatidyltransferase); BS637_04095 (Lipid kinase); BS637_04130 (1-acyl-sn-glycerol-3-phosphate acyltransferase); BS637_06080 (1-acyl-sn-glycerol-3-phosphate acyltransferase); BS637_07330 (TVP38/TMEM64 family membrane protein); BS637_10685 (Uncharacterized protein); psd (Phosphatidylserine decarboxylase alpha chain)
Phosphate acyltransferases, and NAD+ kinase activity: plsY (Glycerol-3-phosphate acyltransferase); plsX (Phosphate acyltransferase); BS637_04095 (Lipid kinase); BS637_04130 (1-acyl-sn-glycerol-3-phosphate acyltransferase); BS637_06080 (1-acyl-sn-glycerol-3-phosphate acyltransferase)
Mostly uncharacterized, incl. Glycosylation, and Ubiquinone metabolic process: BS637_02965 (Transporter); BS637_02970 (PMT_2 domain-containing protein); BS637_02975 (Decaprenyl-phosphate phosphoribosyltransferase); BS637_02980 (Stage V sporulation protein S); BS637_02995 (CDP-diacylglycerol--glycerol-3-phosphate 3-phosphatidyltransferase); rimO (Ribosomal protein S12 methylthiotransferase RimO); BS637_03005 (Cell division protein FtsK); BS637_03020 (Photosystem reaction center subunit H); BS637_03025 (Peptidase M16); BS637_03420 (Deacetylase); BS637_10055 (Peptidase)
Mixed, incl. Sporulation protein YlmC/YmxH, and Peptidyl-cysteine modification: BS637_02995 (CDP-diacylglycerol--glycerol-3-phosphate 3-phosphatidyltransferase); rimO (Ribosomal protein S12 methylthiotransferase RimO); BS637_03005 (Cell division protein FtsK); BS637_03020 (Photosystem reaction center subunit H); BS637_03025 (Peptidase M16); BS637_10055 (Peptidase)
L28p-like, and Structural constituent of ribosome: rpmB (50S ribosomal protein L28); rpmE (50S ribosomal protein L31); rpmH (50S ribosomal protein L34); rpsU (30S ribosomal protein S21); rpsT (30S ribosomal protein S20)
Mixed, incl. Glycosylation, and Ubiquinone metabolic process: BS637_02965 (Transporter); BS637_02970 (PMT_2 domain-containing protein); BS637_02975 (Decaprenyl-phosphate phosphoribosyltransferase); BS637_02980 (Stage V sporulation protein S); BS637_03420 (Deacetylase)
Cell division, and Regulation of cell shape: BS637_00290 (Penicillin-binding protein); murG (Undecaprenyl-PP-MurNAc-pentapeptide-UDPGlcNAc GlcNAc transferase); BS637_03665 (Cyanophycinase); BS637_03670 (Cyanophycin synthetase); murA (UDP-N-acetylglucosamine 1-carboxyvinyltransferase); BS637_03910 (Rod shape-determining protein); BS637_04735 (Glutamine amidotransferase); BS637_04740 (UDP-N-acetylmuramyl peptide synthase); BS637_05230 (Cell division protein FtsA); mraZ (Transcriptional regulator MraZ); rsmH (Ribosomal RNA small subunit methyltransferase H); BS637_05335 (Cell division protein FtsL); BS637_05340 (Stage V sporulation protein D); murE (UDP-N-acetylmuramoyl-L-alanyl-D-glutamate--2,6-diaminopimelate ligase); murF (UDP-N-acetylmuramoyl-tripeptide--D-alanyl-D-alanine ligase); mraY (Phospho-N-acetylmuramoyl-pentapeptide-transferase); BS637_05360 (Stage V sporulation protein E); BS637_05365 (Cell division protein FtsQ); BS637_05370 (Dihydropteridine reductase); BS637_05375 (Small basic protein); BS637_05380 (Division initiation protein); BS637_05385 (Pyridoxal phosphate homeostasis protein); sepF (Cell division protein SepF); BS637_05395 (Uncharacterized protein); BS637_05400 (S4 RNA-binding domain-containing protein); BS637_05405 (Cell division protein DivIVA); BS637_05430 (Molecular chaperone DnaK); lspA (Lipoprotein signal peptidase); BS637_05440 (Pseudouridine synthase); BS637_05460 (RNA methyltransferase); ddl (D-alanine--D-alanine ligase); rodA (Peptidoglycan glycosyltransferase RodA); murB (UDP-N-acetylenolpyruvoylglucosamine reductase); BS637_07970 (Isoaspartyl dipeptidase); BS637_09610 (Uncharacterized protein); BS637_09615 (GNAT family N-acetyltransferase); BS637_09620 (Uncharacterized protein); BS637_09625 (Uncharacterized protein); BS637_09630 (dTTP/UTP pyrophosphatase); BS637_09635 (MPN domain-containing protein); BS637_09640 (Rod shape-determining protein); BS637_09645 (Cell shape-determining protein MreC); BS637_09650 (Rod shape-determining protein MreD); BS637_09655 (Penicillin-binding protein); minC (Probable septum site-determining protein MinC); BS637_09665 (Septum site-determining protein MinD); minE (Cell division topological specificity factor); rodA-2 (Peptidoglycan glycosyltransferase RodA); murA-2 (UDP-N-acetylglucosamine 1-carboxyvinyltransferase); murC (UDP-N-acetylmuramate--L-alanine ligase); BS637_10320 (Dihydroorotate dehydrogenase); murD (UDP-N-acetylmuramoylalanine--D-glutamate ligase); BS637_11605 (Uncharacterized protein)
Cell division, and RimK-like ATP-grasp domain: BS637_00290 (Penicillin-binding protein); murG (Undecaprenyl-PP-MurNAc-pentapeptide-UDPGlcNAc GlcNAc transferase); BS637_03665 (Cyanophycinase); BS637_03670 (Cyanophycin synthetase); murA (UDP-N-acetylglucosamine 1-carboxyvinyltransferase); BS637_04735 (Glutamine amidotransferase); BS637_04740 (UDP-N-acetylmuramyl peptide synthase); mraZ (Transcriptional regulator MraZ); rsmH (Ribosomal RNA small subunit methyltransferase H); BS637_05335 (Cell division protein FtsL); BS637_05340 (Stage V sporulation protein D); murE (UDP-N-acetylmuramoyl-L-alanyl-D-glutamate--2,6-diaminopimelate ligase); murF (UDP-N-acetylmuramoyl-tripeptide--D-alanyl-D-alanine ligase); mraY (Phospho-N-acetylmuramoyl-pentapeptide-transferase); BS637_05360 (Stage V sporulation protein E); BS637_05365 (Cell division protein FtsQ); BS637_05370 (Dihydropteridine reductase); BS637_05375 (Small basic protein); BS637_05380 (Division initiation protein); BS637_05385 (Pyridoxal phosphate homeostasis protein); sepF (Cell division protein SepF); BS637_05395 (Uncharacterized protein); BS637_05400 (S4 RNA-binding domain-containing protein); BS637_05405 (Cell division protein DivIVA); BS637_05430 (Molecular chaperone DnaK); lspA (Lipoprotein signal peptidase); BS637_05440 (Pseudouridine synthase); BS637_05460 (RNA methyltransferase); ddl (D-alanine--D-alanine ligase); rodA (Peptidoglycan glycosyltransferase RodA); murB (UDP-N-acetylenolpyruvoylglucosamine reductase); BS637_07970 (Isoaspartyl dipeptidase); murA-2 (UDP-N-acetylglucosamine 1-carboxyvinyltransferase); murC (UDP-N-acetylmuramate--L-alanine ligase); BS637_10320 (Dihydroorotate dehydrogenase); murD (UDP-N-acetylmuramoylalanine--D-glutamate ligase); BS637_11605 (Uncharacterized protein)
Mixed, incl. Cell shape, and Reproductive process: BS637_00290 (Penicillin-binding protein); murG (Undecaprenyl-PP-MurNAc-pentapeptide-UDPGlcNAc GlcNAc transferase); BS637_03665 (Cyanophycinase); BS637_03670 (Cyanophycin synthetase); murA (UDP-N-acetylglucosamine 1-carboxyvinyltransferase); BS637_04735 (Glutamine amidotransferase); BS637_04740 (UDP-N-acetylmuramyl peptide synthase); mraZ (Transcriptional regulator MraZ); rsmH (Ribosomal RNA small subunit methyltransferase H); BS637_05335 (Cell division protein FtsL); BS637_05340 (Stage V sporulation protein D); murE (UDP-N-acetylmuramoyl-L-alanyl-D-glutamate--2,6-diaminopimelate ligase); murF (UDP-N-acetylmuramoyl-tripeptide--D-alanyl-D-alanine ligase); mraY (Phospho-N-acetylmuramoyl-pentapeptide-transferase); BS637_05360 (Stage V sporulation protein E); BS637_05365 (Cell division protein FtsQ); ddl (D-alanine--D-alanine ligase); rodA (Peptidoglycan glycosyltransferase RodA); murB (UDP-N-acetylenolpyruvoylglucosamine reductase); BS637_07970 (Isoaspartyl dipeptidase); murA-2 (UDP-N-acetylglucosamine 1-carboxyvinyltransferase); murC (UDP-N-acetylmuramate--L-alanine ligase); BS637_10320 (Dihydroorotate dehydrogenase); murD (UDP-N-acetylmuramoylalanine--D-glutamate ligase); BS637_11605 (Uncharacterized protein)
Cell shape, and Reproductive process: BS637_00290 (Penicillin-binding protein); murG (Undecaprenyl-PP-MurNAc-pentapeptide-UDPGlcNAc GlcNAc transferase); murA (UDP-N-acetylglucosamine 1-carboxyvinyltransferase); mraZ (Transcriptional regulator MraZ); rsmH (Ribosomal RNA small subunit methyltransferase H); BS637_05335 (Cell division protein FtsL); BS637_05340 (Stage V sporulation protein D); murE (UDP-N-acetylmuramoyl-L-alanyl-D-glutamate--2,6-diaminopimelate ligase); murF (UDP-N-acetylmuramoyl-tripeptide--D-alanyl-D-alanine ligase); mraY (Phospho-N-acetylmuramoyl-pentapeptide-transferase); BS637_05360 (Stage V sporulation protein E); BS637_05365 (Cell division protein FtsQ); ddl (D-alanine--D-alanine ligase); rodA (Peptidoglycan glycosyltransferase RodA); murB (UDP-N-acetylenolpyruvoylglucosamine reductase); murA-2 (UDP-N-acetylglucosamine 1-carboxyvinyltransferase); murC (UDP-N-acetylmuramate--L-alanine ligase); BS637_10320 (Dihydroorotate dehydrogenase); murD (UDP-N-acetylmuramoylalanine--D-glutamate ligase)
Peptidoglycan synthesis: murG (Undecaprenyl-PP-MurNAc-pentapeptide-UDPGlcNAc GlcNAc transferase); murA (UDP-N-acetylglucosamine 1-carboxyvinyltransferase); murE (UDP-N-acetylmuramoyl-L-alanyl-D-glutamate--2,6-diaminopimelate ligase); murF (UDP-N-acetylmuramoyl-tripeptide--D-alanyl-D-alanine ligase); mraY (Phospho-N-acetylmuramoyl-pentapeptide-transferase); ddl (D-alanine--D-alanine ligase); murB (UDP-N-acetylenolpyruvoylglucosamine reductase); murA-2 (UDP-N-acetylglucosamine 1-carboxyvinyltransferase); murC (UDP-N-acetylmuramate--L-alanine ligase); murD (UDP-N-acetylmuramoylalanine--D-glutamate ligase)
MurE/MurF, N-terminal, and Glycosylation: murG (Undecaprenyl-PP-MurNAc-pentapeptide-UDPGlcNAc GlcNAc transferase); murE (UDP-N-acetylmuramoyl-L-alanyl-D-glutamate--2,6-diaminopimelate ligase); murF (UDP-N-acetylmuramoyl-tripeptide--D-alanyl-D-alanine ligase); mraY (Phospho-N-acetylmuramoyl-pentapeptide-transferase); murD (UDP-N-acetylmuramoylalanine--D-glutamate ligase)
Reproductive process, and rRNA (cytosine) methyltransferase activity: mraZ (Transcriptional regulator MraZ); rsmH (Ribosomal RNA small subunit methyltransferase H); BS637_05335 (Cell division protein FtsL); BS637_05365 (Cell division protein FtsQ); BS637_10320 (Dihydroorotate dehydrogenase)
Acid-amino acid ligase activity, and N-acetylglucosamine-6-phosphate deacetylase activity: BS637_03665 (Cyanophycinase); BS637_03670 (Cyanophycin synthetase); BS637_04735 (Glutamine amidotransferase); BS637_04740 (UDP-N-acetylmuramyl peptide synthase); BS637_07970 (Isoaspartyl dipeptidase); BS637_11605 (Uncharacterized protein)
Mixed, incl. Protein of unknown function DUF881, and S4 RNA-binding domain: BS637_05370 (Dihydropteridine reductase); BS637_05375 (Small basic protein); BS637_05380 (Division initiation protein); BS637_05385 (Pyridoxal phosphate homeostasis protein); sepF (Cell division protein SepF); BS637_05395 (Uncharacterized protein); BS637_05400 (S4 RNA-binding domain-containing protein); BS637_05405 (Cell division protein DivIVA); BS637_05430 (Molecular chaperone DnaK); lspA (Lipoprotein signal peptidase); BS637_05440 (Pseudouridine synthase); BS637_05460 (RNA methyltransferase)
Mixed, incl. Thylakoid, and Alanine racemase, N-terminal: BS637_05385 (Pyridoxal phosphate homeostasis protein); sepF (Cell division protein SepF); BS637_05395 (Uncharacterized protein); BS637_05400 (S4 RNA-binding domain-containing protein); BS637_05405 (Cell division protein DivIVA)
Mixed, incl. Cell morphogenesis, and AAA domain: BS637_03910 (Rod shape-determining protein); BS637_09625 (Uncharacterized protein); BS637_09630 (dTTP/UTP pyrophosphatase); BS637_09635 (MPN domain-containing protein); BS637_09640 (Rod shape-determining protein); BS637_09645 (Cell shape-determining protein MreC); BS637_09650 (Rod shape-determining protein MreD); BS637_09655 (Penicillin-binding protein); minC (Probable septum site-determining protein MinC); BS637_09665 (Septum site-determining protein MinD); minE (Cell division topological specificity factor); rodA-2 (Peptidoglycan glycosyltransferase RodA)
Mixed, incl. Actin, and Inosine triphosphate pyrophosphatase-like: BS637_09630 (dTTP/UTP pyrophosphatase); BS637_09635 (MPN domain-containing protein); BS637_09640 (Rod shape-determining protein); BS637_09645 (Cell shape-determining protein MreC); BS637_09650 (Rod shape-determining protein MreD)
Mixed, incl. Excinuclease ABC activity, and PDZ domain: whiA (Probable cell division protein WhiA); BS637_07665 (Putative gluconeogenesis factor); BS637_07670 (Nucleotide-binding protein BS638_03640); BS637_07680 (Probable phosphatase BS638_03630); uvrC (UvrABC system protein C); BS637_07690 (Uncharacterized protein); BS637_07695 (Phosphohydrolase); BS637_07700 (Beta-lactamase); BS637_07705 (Cell division protein FtsW); BS637_07710 (FHA domain-containing protein); uvrA (UvrABC system protein A); uvrB (UvrABC system protein B); BS637_07725 (PDZ domain-containing protein); BS637_07730 (Peptidase S41); BS637_12400 (Nucleotide excision repair endonuclease)
Mixed, incl. PDZ domain, and HD domain: BS637_07695 (Phosphohydrolase); BS637_07700 (Beta-lactamase); BS637_07705 (Cell division protein FtsW); BS637_07710 (FHA domain-containing protein); BS637_07725 (PDZ domain-containing protein); BS637_07730 (Peptidase S41)
Mixed, incl. Positive regulation of RNA metabolic process, and Polymerase/histidinol phosphatase-like: whiA (Probable cell division protein WhiA); BS637_07665 (Putative gluconeogenesis factor); BS637_07670 (Nucleotide-binding protein BS638_03640); BS637_07680 (Probable phosphatase BS638_03630); BS637_07690 (Uncharacterized protein)
Mixed, incl. Peptidoglycan catabolic process, and Carboxypeptidase: BS637_01700 (D-alanyl-D-alanine carboxypeptidase); BS637_01730 (D-alanyl-D-alanine carboxypeptidase); BS637_02555 (Peptidoglycan-binding protein); BS637_03320 (LD-carboxypeptidase); BS637_03325 (Magnesium transporter); BS637_03390 (NLPC_P60 domain-containing protein); BS637_04580 (Cell wall-binding repeat 2 family protein); BS637_04690 (Rhomboid family intramembrane serine protease); BS637_04905 (Peptidoglycan-binding protein); BS637_05085 (Peptidase M14); BS637_05710 (N-acetylmuramoyl-L-alanine amidase); BS637_06230 (N-acetylmuramoyl-L-alanine amidase); BS637_06540 (Uncharacterized protein); BS637_06960 (D-alanyl-D-alanine carboxypeptidase); BS637_08010 (N-acetylmuramoyl-L-alanine amidase CwlD); BS637_08845 (D-alanyl-D-alanine carboxypeptidase); BS637_08895 (N-acetylmuramoyl-L-alanine amidase); BS637_08900 (MurNAc-LAA domain-containing protein); BS637_09035 (Peptidase); BS637_09520 (annotation not available); BS637_11275 (D-alanyl-D-alanine carboxypeptidase); BS637_13545 (Beta-N-acetylglucosaminidase); BS637_13705 (Uncharacterized protein); BS637_13710 (Beta-N-acetylglucosaminidase); BS637_13715 (annotation not available); BS637_13775 (Uncharacterized protein)
Structural constituent of ribosome: rpsD (30S ribosomal protein S4); gltX (Glutamate--tRNA ligase); rplM (50S ribosomal protein L13); infA (Translation initiation factor IF-1); BS637_13050 (50S ribosomal protein L14); map (Methionine aminopeptidase); secY (Protein translocase subunit SecY); rplO (50S ribosomal protein L15); rpmD (50S ribosomal protein L30); rpsE (30S ribosomal protein S5); rplR (50S ribosomal protein L18); rplF (50S ribosomal protein L6); rpsH (30S ribosomal protein S8); rplE (50S ribosomal protein L5); rplX (50S ribosomal protein L24); rplN (50S ribosomal protein L14); rpmC (50S ribosomal protein L29); rplP (50S ribosomal protein L16); rplV (50S ribosomal protein L22); rpsS (30S ribosomal protein S19); rplB (50S ribosomal protein L2); rplW (50S ribosomal protein L23); rplC (50S ribosomal protein L3); BS637_13340 (Ribosomal protein L7Ae-like protein)
Peptidoglycan catabolic process, and Amidase activity: BS637_02555 (Peptidoglycan-binding protein); BS637_03390 (NLPC_P60 domain-containing protein); BS637_04580 (Cell wall-binding repeat 2 family protein); BS637_04690 (Rhomboid family intramembrane serine protease); BS637_04905 (Peptidoglycan-binding protein); BS637_05085 (Peptidase M14); BS637_05710 (N-acetylmuramoyl-L-alanine amidase); BS637_06230 (N-acetylmuramoyl-L-alanine amidase); BS637_06540 (Uncharacterized protein); BS637_08010 (N-acetylmuramoyl-L-alanine amidase CwlD); BS637_08895 (N-acetylmuramoyl-L-alanine amidase); BS637_08900 (MurNAc-LAA domain-containing protein); BS637_09520 (annotation not available); BS637_13545 (Beta-N-acetylglucosaminidase); BS637_13705 (Uncharacterized protein); BS637_13710 (Beta-N-acetylglucosaminidase); BS637_13715 (annotation not available); BS637_13775 (Uncharacterized protein)
Peptidoglycan catabolic process, and Amidase activity: BS637_03390 (NLPC_P60 domain-containing protein); BS637_04580 (Cell wall-binding repeat 2 family protein); BS637_04690 (Rhomboid family intramembrane serine protease); BS637_05085 (Peptidase M14); BS637_05710 (N-acetylmuramoyl-L-alanine amidase); BS637_06230 (N-acetylmuramoyl-L-alanine amidase); BS637_06540 (Uncharacterized protein); BS637_08010 (N-acetylmuramoyl-L-alanine amidase CwlD); BS637_08895 (N-acetylmuramoyl-L-alanine amidase); BS637_08900 (MurNAc-LAA domain-containing protein); BS637_09520 (annotation not available); BS637_13545 (Beta-N-acetylglucosaminidase); BS637_13775 (Uncharacterized protein)
Amidase activity, and Ell wall binding domain 2 (CWB2): BS637_04580 (Cell wall-binding repeat 2 family protein); BS637_05710 (N-acetylmuramoyl-L-alanine amidase); BS637_06230 (N-acetylmuramoyl-L-alanine amidase); BS637_06540 (Uncharacterized protein); BS637_13545 (Beta-N-acetylglucosaminidase)
Carboxypeptidase activity: BS637_01700 (D-alanyl-D-alanine carboxypeptidase); BS637_01730 (D-alanyl-D-alanine carboxypeptidase); BS637_08845 (D-alanyl-D-alanine carboxypeptidase); BS637_09035 (Peptidase); BS637_11275 (D-alanyl-D-alanine carboxypeptidase)
rRNA-binding, and Protein transport by the Sec complex: rplM (50S ribosomal protein L13); infA (Translation initiation factor IF-1); BS637_13050 (50S ribosomal protein L14); secY (Protein translocase subunit SecY); rplO (50S ribosomal protein L15); rpmD (50S ribosomal protein L30); rpsE (30S ribosomal protein S5); rplR (50S ribosomal protein L18); rplF (50S ribosomal protein L6); rpsH (30S ribosomal protein S8); rplE (50S ribosomal protein L5); rplX (50S ribosomal protein L24); rplN (50S ribosomal protein L14); rpmC (50S ribosomal protein L29); rplP (50S ribosomal protein L16); rplV (50S ribosomal protein L22); rpsS (30S ribosomal protein S19); rplB (50S ribosomal protein L2); rplC (50S ribosomal protein L3)
Ribosomal subunit, and rRNA-binding: rplM (50S ribosomal protein L13); secY (Protein translocase subunit SecY); rpsE (30S ribosomal protein S5); rplR (50S ribosomal protein L18); rplF (50S ribosomal protein L6); rpsH (30S ribosomal protein S8); rplN (50S ribosomal protein L14); rplP (50S ribosomal protein L16); rplV (50S ribosomal protein L22); rpsS (30S ribosomal protein S19); rplB (50S ribosomal protein L2); rplC (50S ribosomal protein L3)
Mixed, incl. Phosphate ion transport, and Cell division site: gpsA (Glycerol-3-phosphate dehydrogenase [NAD(P)+]); der (GTPase Der); BS637_00190 (Fe-S oxidoreductase); BS637_00195 (Phosphate-specific transport system accessory protein PhoU); pstB (Phosphate import ATP-binding protein PstB); BS637_00205 (Phosphate transport system permease protein PstA); BS637_00210 (Phosphate transport system permease protein); BS637_00215 (Phosphate ABC transporter substrate-binding protein); BS637_00220 (PAS domain-containing sensor histidine kinase); BS637_00225 (DNA-binding response regulator); BS637_00230 (Polyphenol oxidase); nrdR (Transcriptional repressor NrdR); BS637_00240 (PRC domain-containing protein); ftsZ (Cell division protein FtsZ); ftsA (Cell division protein FtsA); BS637_04620 (ABC transporter substrate-binding protein); BS637_04625 (Phosphate transport system permease protein); BS637_04630 (Phosphate transport system permease protein PstA); pstB-2 (Phosphate import ATP-binding protein PstB)
Mixed, incl. Cell division site, and Adenosine deaminase activity: BS637_00220 (PAS domain-containing sensor histidine kinase); BS637_00225 (DNA-binding response regulator); BS637_00230 (Polyphenol oxidase); nrdR (Transcriptional repressor NrdR); BS637_00240 (PRC domain-containing protein); ftsZ (Cell division protein FtsZ); ftsA (Cell division protein FtsA)
rRNA-binding: rpsE (30S ribosomal protein S5); rplR (50S ribosomal protein L18); rplF (50S ribosomal protein L6); rpsH (30S ribosomal protein S8); rplN (50S ribosomal protein L14)
Phosphate ion transport: BS637_00195 (Phosphate-specific transport system accessory protein PhoU); pstB (Phosphate import ATP-binding protein PstB); BS637_00205 (Phosphate transport system permease protein PstA); BS637_00210 (Phosphate transport system permease protein); BS637_00215 (Phosphate ABC transporter substrate-binding protein)
Mixed, incl. RNA capping, and Ribonuclease J: rnj (Ribonuclease J); BS637_00325 (Transcriptional repressor); BS637_00330 (UPF0473 protein BS638_07115); BS637_00335 (Putative pre-16S rRNA nuclease); BS637_00340 (UPF0297 protein BS638_07105)
Mostly uncharacterized, incl. tRNA threonylcarbamoyladenosine modification, and mRNA interferase PemK-like: BS637_01740 (Uncharacterized protein); BS637_03460 (MATE family efflux transporter); BS637_03465 (Uracil-DNA glycosylase); BS637_03470 (MarR family transcriptional regulator); BS637_03480 (Uncharacterized protein); BS637_03485 (Hydrolase TatD); BS637_03490 (G5 domain-containing protein); rnmV (Ribonuclease M5); rsmA (Ribosomal RNA small subunit methyltransferase A); BS637_03510 (Uncharacterized protein); BS637_03515 (Uncharacterized protein); BS637_03535 (Iron-sulfur cluster carrier protein); BS637_03540 ((Fe-S)-binding protein); BS637_06690 (Growth inhibitor PemK); BS637_06755 (DUF2154 domain-containing protein); tsaD (tRNA N6-adenosine threonylcarbamoyltransferase); BS637_07400 (Zinc-ribbon domain-containing protein); BS637_07405 (Uncharacterized protein); BS637_07410 (Zinc ABC transporter substrate-binding protein); BS637_07415 (Hydrolase); BS637_07420 (tRNA (Adenosine(37)-N6)-threonylcarbamoyltransferase complex ATPase su); BS637_07425 (tRNA (Adenosine(37)-N6)-threonylcarbamoyltransferase complex dimerizat); BS637_07430 ([Ribosomal protein S18]-alanine N-acetyltransferase); BS637_07765 (mRNA interferase); BS637_07770 (CopG family transcriptional regulator); nnrD (ADP-dependent (S)-NAD(P)H-hydrate dehydratase); acpS (Holo-[acyl-carrier-protein] synthase); BS637_07795 (Uncharacterized protein); BS637_13510 (Uracil-DNA glycosylase)
Mixed, incl. tRNA threonylcarbamoyladenosine modification, and mRNA interferase PemK-like: BS637_01740 (Uncharacterized protein); BS637_06690 (Growth inhibitor PemK); tsaD (tRNA N6-adenosine threonylcarbamoyltransferase); BS637_07400 (Zinc-ribbon domain-containing protein); BS637_07405 (Uncharacterized protein); BS637_07410 (Zinc ABC transporter substrate-binding protein); BS637_07415 (Hydrolase); BS637_07420 (tRNA (Adenosine(37)-N6)-threonylcarbamoyltransferase complex ATPase su); BS637_07425 (tRNA (Adenosine(37)-N6)-threonylcarbamoyltransferase complex dimerizat); BS637_07430 ([Ribosomal protein S18]-alanine N-acetyltransferase); BS637_07765 (mRNA interferase); BS637_07770 (CopG family transcriptional regulator); nnrD (ADP-dependent (S)-NAD(P)H-hydrate dehydratase); acpS (Holo-[acyl-carrier-protein] synthase); BS637_07795 (Uncharacterized protein)
Mixed, incl. tRNA threonylcarbamoyladenosine modification, and Adhesin B: tsaD (tRNA N6-adenosine threonylcarbamoyltransferase); BS637_07400 (Zinc-ribbon domain-containing protein); BS637_07405 (Uncharacterized protein); BS637_07410 (Zinc ABC transporter substrate-binding protein); BS637_07415 (Hydrolase); BS637_07420 (tRNA (Adenosine(37)-N6)-threonylcarbamoyltransferase complex ATPase su); BS637_07425 (tRNA (Adenosine(37)-N6)-threonylcarbamoyltransferase complex dimerizat); BS637_07430 ([Ribosomal protein S18]-alanine N-acetyltransferase)
Mixed, incl. mRNA interferase PemK-like, and Carbon fixation pathways in prokaryotes: BS637_07765 (mRNA interferase); BS637_07770 (CopG family transcriptional regulator); nnrD (ADP-dependent (S)-NAD(P)H-hydrate dehydratase); acpS (Holo-[acyl-carrier-protein] synthase); BS637_07795 (Uncharacterized protein)
